Lipoprotein biosynthesis (signal peptide cleavage) in Gemella bergeri ATCC 700627

Class: Protein modification. Proteins placed by automatic annotation (unreviewed entries).

Other members. Genes: lspA (HMPREF1983_00411, U2QAE6)
